Inositol phosphate metabolism in unclassified Muribaculaceae (metagenomic species pangenome msp_0525)
Subsystem of Gut microbiome atlas model msp_0525, a genome-scale metabolic model of unclassified Muribaculaceae (metagenomic species pangenome msp_0525). It holds 4 reactions.
The model file names no subsystems; reactions are grouped by the subsystem or pathway that their identifiers have in BiGG, VMH, KEGG or MetaCyc, so a group may be only a fragment of its pathway.

1. myo-Inositol 1-phosphate phosphahydrolase, EC 3.1.3.25
   H2O + Inositol 1-phosphate -> Phosphate + H+ + L-Inositol  (cytosol)

2. myo-Inositol 4-phosphate phosphahydrolase, EC 3.1.3.25
   H2O + Inositol 4-phosphate -> Phosphate + H+ + L-Inositol  (cytosol)

3. D-myo-Inositol 1,3,4,5-tetrakisphosphate 3-phosphohydrolase, EC 3.1.3.62
   H2O + Inositol 1,3,4,5-tetrakisphosphate -> Phosphate + H+ + Ins(1,4,5)P3  (cytosol)

4. ATP:1-Phosphatidyl-1D-myo-inositol 4-phosphotransferase, EC 2.7.1.67
   ATP + 1-Phosphatidyl-myo-inositol -> ADP + Phosphatidylinositol 4-phosphate  (cytosol)